Organism: Brassica oleracea var. oleracea
Source: Boleracea_oleraceaCyc enzyme list, placed on PMN pathways by enzyme name (computationally predicted pathway/genome database)

Reactions in order:
1. H+ + L-serine + palmitoyl-CoA => CO2 + 3-dehydrosphinganine + coenzyme A (EC 2.3.1.50)
   enzyme: serine palmitoyltransferase, encoded by Bo3g111050, Bo1g005640, Bo1g078390, Bo3g111040, Bo7g117970
2. 3-dehydrosphinganine + NADPH + H+ => sphinganine + NADP+ (EC 1.1.1.102)
   enzyme: 3-ketodihydrosphingosine reductase, encoded by Bo5g144810
   enzyme: 3-dehydrosphinganine reductase, encoded by Bo9g153940
3. sphinganine + an acyl-CoA => a dihydroceramide + coenzyme A + H+ (EC 2.3.1.24)
   no enzyme is linked to this step in the database
4. a dihydroceramide + a sterol 3-glucoside => a β-D-glucosyl-N-acylsphinganine + a sterol (EC 2.4.1)
   no enzyme is linked to this step in the database
5. UDP-α-D-glucose + a dihydroceramide => a β-D-glucosyl-N-acylsphinganine + UDP + H+ (EC 2.4.1.80)
   enzyme: Ceramide glucosyltransferase, encoded by Bo9g027980, Bo7g005190, Bo8g102510
   follows step 3
6. a β-D-glucosyl-N-acylsphinganine + dioxygen + 2 ferrocytochrome b5 + 2 H+ => a β-D-glucosyl-N-acylsphingosine + 2 ferricytochrome b5 + 2 H2O (EC 1.14.19.17)
   no enzyme is linked to this step in the database
   follows step 4
7. a dihydroceramide + dioxygen + 2 ferrocytochrome b5 + 2 H+ => a (C18)-phytoceramide + H2O + 2 ferricytochrome b5 (EC 1.14.18.5)
   enzyme: sphingolipid 4-monooxygenase, encoded by Bo8g065990, Bo6g113280, Bo5g019400, Bo2g064260, Bo05008s010, Bo6g109260
   follows step 3
8. a (C18)-phytoceramide + dioxygen + 2 ferrocytochrome b5 + 2 H+ => an (8E)-4-hydroxysphing-8-enine ceramide + 2 ferricytochrome b5 + 2 H2O (EC 1.14.19.29)
   enzyme: ceramide II desaturase, encoded by Bo8g096080
9. a dihydroceramide + ATP => a dihydroceramide 1-phosphate + ADP + H+ (EC 2.7.1.138)
   enzyme: Ceramide kinase, encoded by Bo2g160900, Bo7g097630, Bo3g023780, Bo3g023790
   follows step 3
10. a dihydroceramide + dioxygen + 2 ferrocytochrome b5 + 2 H+ => a (2'R)-2'-hydroxydihydroceramide + 2 ferricytochrome b5 + H2O (EC 1.14.18.7)
   no enzyme is linked to this step in the database
   follows step 3
11. a 1-phosphatidyl-1D-myo-inositol + a dihydroceramide => an inositol phosphodihydroceramide + a 1,2-diacyl-sn-glycerol (EC 2.7.1)
   enzyme: inositolphosphorylceramide synthase, encoded by Bo3g032070, Bo4g030020, Bo4g187260, Bo02150s010
   follows step 3
12. sphinganine + ATP => H+ + sphinganine 1-phosphate + ADP (EC 2.7.1.91)
   enzyme: sphinganine kinase, encoded by Bo4g195110, Bo3g162550, Bo7g107450
   follows step 2
13. sphinganine + dioxygen + 2 ferrocytochrome b5 + 2 H+ => phytosphingosine + H2O + 2 ferricytochrome b5 (EC 1.14.18.5)
   no enzyme is linked to this step in the database
   follows step 2

Genes (28): Bo3g111050, Bo1g005640, Bo1g078390, Bo3g111040, Bo7g117970, Bo5g144810, Bo9g153940, Bo9g027980, Bo7g005190, Bo8g102510, Bo8g065990, Bo6g113280, Bo5g019400, Bo2g064260, Bo05008s010, Bo6g109260, Bo8g096080, Bo2g160900, Bo7g097630, Bo3g023780, Bo3g023790, Bo3g032070, Bo4g030020, Bo4g187260, Bo02150s010, Bo4g195110, Bo3g162550, Bo7g107450

This is the pathway sphingolipid biosynthesis (plants)

Identifier: PWY-5129
Synonyms: ceramide biosynthesis (plants)
Pathway class: Sphingolipid Biosynthesis
Evidence in the reference record: computational

Summary (from the reference record of this pathway):
General Background Sphingolipids are ubiquitous components of eukaryotic cells. They are composed of a long-chain base (amino alcohol), an amide linked fatty acyl chain, and a polar head. The predominant long-chain bases in plants are C18 amino alcohols, with sphinganine, 4-hydroxysphinganine, and 4-hydroxy-8-sphingenine being the prevalent long-chain bases. Whilst, the prevalent long-chain bases of many mammalian sphingolipids, sphingosine (4-sphingenine), is found only in trace amounts in plants. The predominant fatty acyl chains in plants are alpha-hydroxy fatty acids, with saturated C22 to C26 hydroxy fatty acyl chains, especially 2-hydroxylignoceric acid, are the most common ones. Ceramide (without a polar head group), glucosylceramide, and derivatives of inositolphosphorylceramide are the predominant plant sphingolipids. Sphingomyelin, which has phosphocholine as the polar head group and is the major phosphosphingolipid in animals, has not been detected in plants. On the other hand, yeast contains exclusively inositolphosphorylceramides. Species- and tissue-specific diversity of the long-chain base and fatty acyl chain exists in plant glucosylceramides. In general, seed glucosylceramides are enriched with dihydroxy long-chain bases and C16 to C20 saturated hydroxy fatty acids. In contrast, leaves are enriched with trihydroxy long-chain bases and very long-chain (C20 to C26) saturated and monoenoic hydroxy fatty acids. Monoenoic hydroxyl fatty acids are predominantly found in glucosylceramides from cold hardy crops and Arabidopsis. It is estimated that sphingolipids account for up to 10% of total lipids in plants. Glucosylceramide is the major sphingolipid. It is a significant lipid component of the plant cell plasma and tonoplast. While our knowledge of sphingolipid functions are mainly learned from studies in mammals and yeast, plant sphingolipids are thought to serve as membrane structural components and signal molecules. About This Pathway Two mechanisms were shown for ceramide formation via condensation of a fatty acyl group with the amino group of a long chain base. One utilizes acyl-CoAs and is catalyzed by sphinganine N-acyltransferase, the other uses free fatty acids by ceramide synthase. The sphinganine N-acyltransferase route is most likely the major route in plants. The relative activity of sphinganine N-acyltransferase using acyl-CoA of varying chain length from 16 to 24 carbons parallel the distribution of fatty acyl chains in glucosylceramides from different plant sources. It suggests that sphinganine N-acyltransferase plays a key role in determining the respective acyl chain composition of naturally occurring plant glucosylceramides. Although hydroxylation of the long chain base can occur with free sphinganine, hydroxylation and desaturation of long chain bases, as well as alpha-hydroxylation of fatty acyl chains, occur primarily after the formation of ceramides.
